Organism: Salinisphaera orenii subsp. orenii MK-B5. Proteins placed by automatic annotation (unreviewed entries).

Member: 6-carboxytetrahydropterin synthase (EC 4.1.2.50). Genes: SAOR_14795 (A0A423PFV8), SAOR_01145 (A0A423PXX3)
  7,8-dihydroneopterin 3'-triphosphate + H2O = 6-carboxy-5,6,7,8-tetrahydropterin + triphosphate + acetaldehyde + 2 H(+) [RHEA:27966]
Member: 7-carboxy-7-deazaguanine synthase (EC 4.3.99.3). Genes: queE (SAOR_11815, A0A423PJU8)
  6-carboxy-5,6,7,8-tetrahydropterin + H(+) = 7-carboxy-7-carbaguanine + NH4(+) [RHEA:27974]
Member: 7-cyano-7-deazaguanine synthase (EC 6.3.4.20). Genes: queC (SAOR_11810, A0A423PJT2)
  7-carboxy-7-carbaguanine + NH4(+) + 2 ATP = 7-cyano-7-carbaguanine + 2 AMP + 2 diphosphate + 2 H(+) [RHEA:27982]

Pathway: 7-cyano-7-deazaguanine biosynthesis (purine metabolism) in Salinisphaera orenii subsp. orenii MK-B5.
